Pathway: Streptomycin biosynthesis - Agromyces marinus
KEGG pathway amau00521
Organism: Agromyces marinus (Prokaryotes > Bacteria > Actinomycetota > Agromyces)
The steps and any description are KEGG's general ones. This genome's genes are matched to them by orthology.
Only part of this genome's gene assignments is listed here.
Class: Metabolism > Biosynthesis of other secondary metabolites

dTDP-L-Rha biosynthesis, Glc-1P => dTDP-L-Rha (module M00793, complete in this genome)
1) D-Glucose 1-phosphate => dTDP-glucose. dTTP + D-Glucose 1-phosphate <=> Diphosphate + dTDP-glucose (R02328, EC 2.7.7.24). Catalysed by glucose-1-phosphate thymidylyltransferase: rmlA (DSM26151_07750).
2) dTDP-glucose => dTDP-4-oxo-6-deoxy-D-glucose. dTDP-glucose <=> dTDP-4-oxo-6-deoxy-D-glucose + H2O (R06513, EC 4.2.1.46). Catalysed by dTDP-glucose 4,6-dehydratase: rmlB (DSM26151_07760).
3) dTDP-4-oxo-6-deoxy-D-glucose <=> dTDP-4-dehydro-beta-L-rhamnose (R06514, EC 5.1.3.13). Catalysed by dTDP-4-dehydrorhamnose 3,5-epimerase/reductase: DSM26151_07770.
4) dTDP-4-dehydro-beta-L-rhamnose => dTDP-L-rhamnose. dTDP-L-rhamnose + NADP+ <=> dTDP-4-dehydro-beta-L-rhamnose + NADPH + H+ (R02777, EC 1.1.1.133). Catalysed by dTDP-4-dehydrorhamnose 3,5-epimerase/reductase: DSM26151_07770.

Further reactions
* D-Glucose 1-phosphate <=> D-Glucose 6-phosphate (R08639, EC 5.4.2.2). Catalysed by phosphoglucomutase: pgm (DSM26151_02650).
* 1D-myo-Inositol 3-phosphate => myo-Inositol. 1D-myo-Inositol 3-phosphate + H2O <=> myo-Inositol + Orthophosphate (R01187, EC 3.1.3.25). Catalysed by myo-inositol-1(or 4)-monophosphatase: cysQ (DSM26151_03790).
* D-Glucose => D-Glucose 6-phosphate. ATP + D-Glucose <=> ADP + D-Glucose 6-phosphate (R00299, EC 2.7.1.2). Catalysed by glucokinase: glkA_1 (DSM26151_00900), glkA_2 (DSM26151_12900), mak (DSM26151_22450).

Modules complete in this genome
* dTDP-L-Rha biosynthesis, Glc-1P => dTDP-L-Rha (M00793)
